A KEGG organism pathway
Organism: Verrucomicrobia bacterium S94 (Prokaryotes > Bacteria > Verrucomicrobiota > unclassified Verrucomicrobia)
Derived from the reference map by orthology, which does not show that the pathway is active here.

## Reactions
Glutathione => Glutathione disulfide. Hydrogen peroxide + 2 Glutathione <=> Glutathione disulfide + 2 H2O (R00274, EC 1.11.1.9). Catalysed by glutathione peroxidase: EGM51_12500.
Cys-Gly => Glycine + L-Cysteine. Cys-Gly + H2O <=> L-Cysteine + Glycine (R00899, EC 3.4.11.1). Catalysed by leucyl aminopeptidase: EGM51_04305.
R-S-Cysteinylglycine => S-Substituted L-cysteine + Glycine. R-S-Cysteinylglycine + H2O <=> S-Substituted L-cysteine + Glycine (R04951, EC 3.4.11.1). Catalysed by leucyl aminopeptidase: EGM51_04305.
NADP+ => NADPH. Isocitrate + NADP+ <=> 2-Oxoglutarate + CO2 + NADPH + H+ (R00267, EC 1.1.1.42). Catalysed by isocitrate dehydrogenase: EGM51_04225, EGM51_01575.
NADP+ => NADPH. 6-Phospho-D-gluconate + NADP+ <=> D-Ribulose 5-phosphate + CO2 + NADPH + H+ (R01528, EC 1.1.1.44). Catalysed by 6-phosphogluconate dehydrogenase: gnd (EGM51_09720).
NADP+ => NADPH. beta-D-Glucose 6-phosphate + NADP+ <=> D-Glucono-1,5-lactone 6-phosphate + NADPH + H+ (R02736, EC 1.1.1.363, 1.1.1.49). Catalysed by glucose-6-phosphate 1-dehydrogenase: zwf (EGM51_01590).

Name of this pathway: Glutathione metabolism - Verrucomicrobia bacterium S94
KEGG pathway vbs00480
Class: Metabolism > Metabolism of other amino acids
